Chloroalkane and chloroalkene degradation in Muribaculaceae bacterium sp2 (metagenomic species pangenome msp_0653)
Subsystem of Gut microbiome atlas model msp_0653, a genome-scale metabolic model of Muribaculaceae bacterium sp2 (metagenomic species pangenome msp_0653). It holds 4 reactions.
The model file names no subsystems; reactions are grouped by the subsystem or pathway that their identifiers have in BiGG, VMH, KEGG or MetaCyc, so a group may be only a fragment of its pathway.

- H2O + 3-Chloroallyl aldehyde -> 3 H+ + trans-3-Chloroacrylic acid in the cytosol. rxn03552 (EC 1.2.1.3), no gene assigned.
- H2O + NAD + 2-Chloroethanal -> NADH + 2 H+ + Chloroacetic acid in the cytosol. Chloroacetaldehyde:NAD+ oxidoreductase (EC 1.2.1.3), no gene assigned.
- H2O + cis-3-Chloroallyl aldehyde -> 3 H+ + cis-3-Chloroacrylic acid in the cytosol. rxn06890 (EC 1.2.1.3), no gene assigned.
- H2O + ATP + H+ + Ethyne + Reducedferredoxin <-> ADP + Phosphate + Ethylene + Oxidizedferredoxin in the cytosol. rxn06926 (EC 1.18.6.1), no gene assigned.